L-leucine biosynthesis in Corallococcus llansteffanensis

Class: Amino-acid biosynthesis. Proteins placed by automatic annotation (unreviewed entries).

Sub-pathway: L-leucine from 3-methyl-2-oxobutanoate
Step 4 of 4: branched-chain-amino-acid transaminase (EC 2.6.1.42). Genes: ilvE (D7V93_20645, A0A3A8PIQ6)
  L-leucine + 2-oxoglutarate = 4-methyl-2-oxopentanoate + L-glutamate [RHEA:18321]
  L-valine + 2-oxoglutarate = 3-methyl-2-oxobutanoate + L-glutamate [RHEA:24813]
  L-isoleucine + 2-oxoglutarate = (S)-3-methyl-2-oxopentanoate + L-glutamate [RHEA:24801]
Step 4 of 4: branched-chain-amino-acid transaminase (EC 2.6.1.42). Genes: ilvE (D7V93_22050, A0A3A8PH80)
  L-valine + 2-oxoglutarate = 3-methyl-2-oxobutanoate + L-glutamate [RHEA:24813]
  L-leucine + 2-oxoglutarate = 4-methyl-2-oxopentanoate + L-glutamate [RHEA:18321]
  L-isoleucine + 2-oxoglutarate = (S)-3-methyl-2-oxopentanoate + L-glutamate [RHEA:24801]
